A KEGG organism pathway
Organism: Equus asinus (ass) (Eukaryotes > Animals > Mammals > Perissodactyla)
Genes are placed on KEGG's reference pathway by orthology. The organism may not use every step.

Interactions and regulation (reference wiring, genes placed by orthology)
TLR5 activates NFKB1/RELA.
NFKB1/RELA induces expression of TNF.
TLR2 activates NFKB1/RELA.
TLR4 activates NFKB1/RELA.
IFNG activates IFNGR1/IFNGR2.
IFNGR1/IFNGR2 activates STAT1.
STAT1 induces expression of TBX21.
TBX21 inhibits and induces expression of IL4 and IL5.
TBX21 induces expression of IL12RB2.
IL12RB2 activates STAT4.
IL12RB2 indirectly induces expression of IL18R1/IL18RAP.
STAT4 induces expression of IL2.
IL18R1/IL18RAP indirectly activates JUN and NFKB1/RELA.
JUN induces expression of IFNG.
NFKB1/RELA induces expression of IFNG.
IL18 activates IL18R1/IL18RAP.
NFKB1/RELA induces expression of IL12A/IL12B.
IL12A/IL12B activates IL12RB2 and IL12RB1.
IL12RB1 activates STAT4.
IL12RB1 indirectly induces expression of IL18R1/IL18RAP.
106827315 [MHC2] group (106827315 [MHC2], 106830298 [MHC2], 106830306 [MHC2], 106830318 [MHC2], 106833849 [MHC2], 106834610 [MHC2], 106834611 [MHC2], 106834616 [MHC2], 106834617 [MHC2], 106834618 [MHC2], 106834623 [MHC2], 106834624 [MHC2], 106834625 [MHC2], 106834638 [MHC2], 123288219 [MHC2]) activates 106833872 [TRBV]/106842561 [TRBV].
TGFB1/TGFB2/TGFB3 indirectly activates SMAD2/SMAD3.
IL6 indirectly activates STAT3.
STAT3 induces expression of IL21.
IL21 activates IL21R.
IL21R activates STAT3.
STAT3 indirectly activates IL23R.
IL23R activates STAT3.
STAT3 induces expression of RORC and RORA.
RORA induces expression of IL17A/IL17F and IL22.
RORC induces expression of IL17A/IL17F and IL22.
FOXP3 inhibits RORC.
IL23A activates IL23R and IL12RB1.
IL12RB1 activates STAT3.
IL4 activates IL4R and IL2RG.
IL2RG activates STAT6.
STAT6 induces expression of GATA3 and IL10.
GATA3 indirectly induces expression of IL4.
GATA3 induces expression of IL5 and IL13.
GATA3 indirectly inhibits IFNG.
IL4R activates STAT6.
MAF induces expression of IL4.
NFATC1 induces expression of IL4.
TGFB1/TGFB2/TGFB3 indirectly activates FOXP3.

Genes
NFKB1 (106825951): nuclear factor NF-kappa-B p105 subunit isoform X1 [K02580]
TNF (106825034): tumor necrosis factor isoform X1 [K03156]
IL1A (106838556): interleukin-1 alpha [K04383]
NFATC1 (106834926): nuclear factor of activated T-cells, cytoplasmic 1 isoform X1 [K04446]
JUN (106833477): LOW QUALITY PROTEIN: transcription factor AP-1 [K04448]
SMAD2 (106831216): mothers against decapentaplegic homolog 2 isoform X1 [K04500]
LOC106838557 (106838557): interleukin 1 beta [K04519]
LOC123286234 (123286234): interleukin 1 beta [K04519]
LOC123286693 (123286693): interleukin 1 beta [K04519]
IFNG (106843591): interferon gamma [K04687]
STAT3 (106826327): signal transducer and activator of transcription 3 isoform X1 [K04692]
RELA (106833569): transcription factor p65 isoform X1 [K04735]
IL12RB1 (106825010): LOW QUALITY PROTEIN: interleukin-12 receptor subunit beta-1 [K05063]
IL12RB2 (106825064): interleukin 12 receptor beta-2 [K05064]
IL23R (106825072): interleukin 23 receptor [K05065]
IL2RG (106828880): cytokine receptor common subunit gamma [K05070]
IL4R (106829083): interleukin-4 receptor subunit alpha isoform X1 [K05071]
IL21R (106829084): interleukin-21 receptor isoform X1 [K05075]
IFNGR1 (106837196): interferon gamma receptor 1 [K05132]
IFNGR2 (106832838): interferon gamma receptor 2 [K05133]
IL18R1 (106839404): interleukin-18 receptor 1 isoform X1 [K05173]
IL18RAP (106839405): interleukin-18 receptor accessory protein isoform X1 [K05174]
IL6 (106824372): interleukin-6 [K05405]
IL12A (106824114): interleukin-12 subunit alpha [K05406]
IL12B (106832166): interleukin-12 subunit beta [K05425]
IL23A (106832958): interleukin 23 subunit alpha [K05426]
IL5 (106841017): interleukin-5 [K05428]
IL2 (106834088): interleukin-2 [K05429]
IL4 (106841015): interleukin-4 isoform X2 [K05430]
IL21 (106834089): interleukin 21 [K05434]
IL13 (106841033): interleukin-13 isoform X1 [K05435]
IL10 (106823331): interleukin 10 [K05443]
IL22 (106843590): interleukin 22 [K05445]
IL18 (106840220): interleukin 18 [K05482]
IL17A (106827018): interleukin-17A [K05489]
IL17F (106827020): interleukin-17F [K05494]
106827315: mamu class II histocompatibility antigen, DR alpha chain [K06752]
106830298: boLa class II histocompatibility antigen, DQB*0101 beta chain-like [K06752]
106830306: SLA class II histocompatibility antigen, DQ haplotype D alpha chain-like [K06752]
106830318: DLA class II histocompatibility antigen, DR-1 beta chain-like [K06752]
106833849: HLA class II histocompatibility antigen, DQ beta 2 chain-like isoform X1 [K06752]
106834610: HLA class II histocompatibility antigen, DM alpha chain isoform X1 [K06752]
106834611: HLA class II histocompatibility antigen, DM beta chain isoform X1 [K06752]
106834616: HLA class II histocompatibility antigen, DO beta chain-like isoform X1 [K06752]
106834617: DLA class II histocompatibility antigen, DR-1 beta chain [K06752]
106834618: DLA class II histocompatibility antigen, DR-1 beta chain isoform X1 [K06752]
106834623: LOW QUALITY PROTEIN: HLA class II histocompatibility antigen, DQ beta 2 chain [K06752]
106834624: HLA class II histocompatibility antigen, DQ alpha 2 chain-like isoform X4 [K06752]
106834625: HLA class II histocompatibility antigen, DQ alpha 2 chain-like [K06752]
106834638: HLA class II histocompatibility antigen, DO alpha chain [K06752]
123288219: DLA class II histocompatibility antigen, DR-1 beta chain-like [K06752]
RORA (106837082): nuclear receptor ROR-alpha isoform X1 [K08532]
RORC (106848355): nuclear receptor ROR-gamma isoform X1 [K08534]
MAF (106831459): LOW QUALITY PROTEIN: transcription factor Maf [K09035]
TLR2 (106821799): toll-like receptor 2 [K10159]
TLR4 (106824214): toll-like receptor 4 isoform X1 [K10160]
FOXP3 (106826960): forkhead box protein P3 isoform X1 [K10163]
NOD2 (106822712): nucleotide-binding oligomerization domain-containing protein 2 isoform X1 [K10165]
TBX21 (106826460): T-box transcription factor TBX21 [K10166]
TLR5 (106829548): toll-like receptor 5 [K10168]
106833872: uncharacterized protein LOC106833872 [K10785]
106842561: uncharacterized protein LOC106842561 [K10785]
STAT1 (106828796): signal transducer and activator of transcription 1-alpha/beta [K11220]
STAT4 (106828795): signal transducer and activator of transcription 4 [K11222]
STAT6 (106832991): signal transducer and activator of transcription 6 isoform X1 [K11225]
TGFB1 (106843812): transforming growth factor beta-1 proprotein isoform X1 [K13375]
TGFB2 (106836714): transforming growth factor beta-2 proprotein isoform X1 [K13376]
TGFB3 (106830938): transforming growth factor beta-3 proprotein isoform X1 [K13377]
GATA3 (106831226): trans-acting T-cell-specific transcription factor GATA-3 isoform X1 [K17895]
SMAD3 (106840608): mothers against decapentaplegic homolog 3 isoform X1 [K23605]

Name of this pathway: Inflammatory bowel disease - Equus asinus (ass)
KEGG pathway eai05321
Class: Human Diseases > Immune disease
